Coenzyme A biosynthesis in Rhizobium grahamii CCGE 502

Class: Cofactor biosynthesis. Proteins placed by automatic annotation (unreviewed entries).

Sub-pathway: CoA from (R)-pantothenate
Step 1 of 5: pantothenate kinase (EC 2.7.1.33). Genes: coaA (RGCCGE502_24748, S3HAD2)
  (R)-pantothenate + ATP = (R)-4'-phosphopantothenate + ADP + H(+) [RHEA:16373]
Step 3 of 5: phosphopantothenoylcysteine decarboxylase (EC 4.1.1.36); phosphopantothenate--cysteine ligase (CTP) (EC 6.3.2.5). Genes: coaBC (RGCCGE502_01836, S3I4B0)
  N-[(R)-4-phosphopantothenoyl]-L-cysteine + H(+) = (R)-4'-phosphopantetheine + CO2 [RHEA:16793]
  (R)-4'-phosphopantothenate + L-cysteine + CTP = N-[(R)-4-phosphopantothenoyl]-L-cysteine + CMP + diphosphate + H(+) [RHEA:19397]
Step 4 of 5: pantetheine-phosphate adenylyltransferase (EC 2.7.7.3). Genes: coaD (RGCCGE502_09565, S3HIU2)
  (R)-4'-phosphopantetheine + ATP + H(+) = 3'-dephospho-CoA + diphosphate [RHEA:19801]
Step 5 of 5: dephospho-CoA kinase (EC 2.7.1.24). Genes: coaE (RGCCGE502_24565, S3HS61)
  3'-dephospho-CoA + ATP = ADP + CoA + H(+) [RHEA:18245]
